ADP-L-glycero-beta-D-manno-heptose biosynthesis in Candidatus Koribacter versatilis Ellin345

Class: Nucleotide-sugar biosynthesis. Proteins placed by automatic annotation (unreviewed entries).

Sub-pathway: ADP-L-glycero-beta-D-manno-heptose from D-glycero-beta-D-manno-heptose 7-phosphate
Step 4 of 4: ADP-glyceromanno-heptose 6-epimerase (EC 5.1.3.20). Genes: hldD (Acid345_3812, Q1IJY8)
  ADP-D-glycero-beta-D-manno-heptose = ADP-L-glycero-beta-D-manno-heptose [RHEA:17577]
